Organism: Marchantia polymorpha
Source: MapMan bin assignment (PLAZA 5.0)

Genes assigned to this bin (1):
- Mapoly0032s0093

MapMan bin: Protein translocation > mitochondrion > inner mitochondrion membrane presequence-dependent insertion system > membrane insertase (Oxa1)
Identifier: 23.2.5.1
Parent bin: Protein translocation > mitochondrion > inner mitochondrion membrane presequence-dependent insertion system
